Gut microbiome atlas model msp_1121: Propanoate metabolism
Organism: unclassified Lachnospiraceae (metagenomic species pangenome msp_1121)
14 reactions.
The model file names no subsystems; reactions are grouped by the subsystem or pathway that their identifiers have in BiGG, VMH, KEGG or MetaCyc, so a group may be only a fragment of its pathway.

reaction | equation | compartment | EC | gene rule | PMID
2-Hydroxybutyrate:NAD+ oxidoreductase | NADH + H+ + 2-Oxobutyrate → NAD + 2-Hydroxybutyrate | cytosol | 1.1.1.27 | - | -
Glycerone-phosphate phospho-lyase | Glycerone-phosphate → Phosphate + H+ + 2-Oxopropanal | cytosol | 4.2.3.3 | - | -
aldose reductase (methylglyoxal) | NADPH + H+ + 2-Oxopropanal → NADP + Acetol | cytosol | 1.1.1.- | - | -
Acetoacetyl-CoA:acetate CoA-transferase | Acetate + Acetoacetyl-CoA ⇌ Acetyl-CoA + Acetoacetate | cytosol | 2.8.3.8 | - | -
Propane-1,2-diol:NAD+ oxidoreductase | NADH + H+ + L-Lactaldehyde → NAD + 1,2-Propanediol | cytosol | 1.1.1.77 | - | -
Propane-1,3-diol:NAD+ 1-oxidoreductase | NADH + H+ + Propanal → NAD + Optal | cytosol | 1.1.1.202 | - | -
2-Hydroxybutane-1,2,3-tricarboxylate hydro-lyase | 2-Methylcitrate ⇌ H2O + cis-2-Methylaconitate | cytosol | 4.2.1.79 | - | -
(2S,3R)-3-Hydroxybutane-1,2,3-tricarboxylate hydro-lyase | Methylisocitrate ⇌ H2O + cis-2-Methylaconitate | cytosol | 4.2.1.99 | - | -
Acetyl-CoA:formate C-acetyltransferase | CoA + 2-Oxobutyrate → Formate + Propionyl-CoA | cytosol | 2.3.1.54 | - | -
acetyl-CoA:phosphate acetyltransferase | Phosphate + H+ + Propionyl-CoA ⇌ CoA + Propionyl phosphate | cytosol | 2.3.1.8 | - | -
ATP:acetate phosphotransferase | ADP + Propionyl phosphate → ATP + H+ + Propionate | cytosol | 2.7.2.1, 2.7.2.15 | - | -
Acetyl-CoA:propanoate CoA-transferase | Propionate + Lactoyl-CoA ⇌ Propionyl-CoA + L-Lactate | cytosol | 2.8.3.1 | - | -
Propanoyl-CoA:(acceptor) 2,3-oxidoreductase | Propionyl-CoA + Electron-transferring flavoprotein ⇌ Acrylyl-CoA + Reduced electron-transferring flavoprotein | cytosol | 1.3.99.3 | - | -
2-oxobutanoate:ferredoxin 2-oxidoreductase (CoA-propanoylating) | CoA + 2-Oxobutyrate + 2 Oxidizedferredoxin ⇌ CO2 + 2 H+ + Propionyl-CoA + 2 Reducedferredoxin | cytosol | 1.2.7.1, 1.2.7.2 | - | -